# Amino acid metabolism > aspartate group amino acid biosynthesis > aspartate-derived amino acids > lysine > hydroxy-tetrahydrodihydrodipicolinate reductase

Organism: Beta vulgaris subsp. vulgaris
Source: MapMan bin assignment (MapMan store resource 534)

Genes assigned to this bin (2):
- bv2_045590_tfgz
- bv6_155940_xxdd

Identifier: 4.2.2.3.2
Parent bin: Amino acid metabolism > aspartate group amino acid biosynthesis > aspartate-derived amino acids > lysine
